Glycine, serine, alanine, and threonine metabolism in Fervidicella metallireducens AeB
Subsystem of EMBL GEMs Fervidicella metallireducens AeB, a genome-scale metabolic model of Fervidicella metallireducens AeB. It holds 3 reactions and 1 gene.
The model file names no subsystems; reactions are grouped by the subsystem or pathway that their identifiers have in BiGG, VMH, KEGG or MetaCyc, so a group may be only a fragment of its pathway.

- L-Homoserine + NAD+ ⇌ L-Aspartate 4-semialdehyde + H+ + NADH in the cytosol. HSDx (EC 1.1.1.3), no gene assigned.
- L-Allo-threonine → Acetaldehyde + Glycine in the cytosol. L-allo-Threonine Aldolase (EC 4.1.2.5), encoded by WP_035379564.1.
- L-Threonine → Acetaldehyde + Glycine in the cytosol. Threonine aldolase (EC 4.1.2.5), encoded by WP_035379564.1.